Organism: Durio zibethinus. Proteins placed by automatic annotation (unreviewed entries).

Member: 3-oxo-5alpha-steroid 4-dehydrogenase (NADP(+)) (EC 1.3.1.22). Genes: LOC111294348 (A0A6P5YT69)
  a 3-oxo-5alpha-steroid + NADP(+) = a 3-oxo-Delta(4)-steroid + NADPH + H(+) [RHEA:54384]

Pathway: brassinosteroid biosynthesis (plant hormone biosynthesis) in Durio zibethinus.
